Pyridoxal 5'-phosphate salvage in Oleiphilus messinensis

Class: Cofactor metabolism. Proteins placed by automatic annotation (unreviewed entries).

Sub-pathway: pyridoxal 5'-phosphate from pyridoxine 5'-phosphate
Step 1 of 1: pyridoxal 5'-phosphate synthase (EC 1.4.3.5). Genes: pdxH (OLMES_4175, A0A1Y0ICK0)
  pyridoxine 5'-phosphate + O2 = pyridoxal 5'-phosphate + H2O2 [RHEA:15149]
  pyridoxamine 5'-phosphate + O2 + H2O = pyridoxal 5'-phosphate + H2O2 + NH4(+) [RHEA:15817]
